D-alanine biosynthesis in Streptomyces triticiradicis

Class: Amino-acid biosynthesis. Proteins placed by automatic annotation (unreviewed entries).

Sub-pathway: D-alanine from L-alanine
Step 1 of 1: alanine racemase (EC 5.1.1.1). Genes: alr (F8144_11870, A0A7J5DJC5)
  L-alanine = D-alanine [RHEA:20249]
